L-lysine biosynthesis via DAP pathway in Microstroma glucosiphilum

Class: Amino-acid biosynthesis. Proteins placed by automatic annotation (unreviewed entries).

Sub-pathway: (S)-tetrahydrodipicolinate from L-aspartate
Step 2 of 4: aspartate-semialdehyde dehydrogenase (EC 1.2.1.11). Genes: BCV69DRAFT_119252 (A0A316UHM6)
  L-aspartate 4-semialdehyde + phosphate + NADP(+) = 4-phospho-L-aspartate + NADPH + H(+) [RHEA:24284]
